Pathway: One carbon pool by folate - Mycobacterium liflandii
KEGG pathway mli00670
Organism: Mycobacterium liflandii (Prokaryotes > Bacteria > Actinomycetota > Mycobacterium)
Derived from the reference map by orthology, which does not show that the pathway is active here.
Class: Metabolism > Metabolism of cofactors and vitamins

[Methionine degradation (module M00035, partly present)]
1. L-Methionine => S-Adenosyl-L-methionine. Orthophosphate + Diphosphate + S-Adenosyl-L-methionine <=> ATP + L-Methionine + H2O (R00177, EC 2.5.1.6). Catalysed by S-adenosylmethionine synthetase: metK (MULP_02960).
2. S-Adenosyl-L-methionine => S-Adenosyl-L-homocysteine. Reaction R04858. No gene is listed for this step.
3. S-Adenosyl-L-homocysteine => L-Homocysteine. S-Adenosyl-L-homocysteine + H2O <=> Adenosine + L-Homocysteine (R00192, EC 3.13.2.1). Catalysed by adenosylhomocysteinase: sahH (MULP_01455).
4. L-Serine + L-Homocysteine => L-Cystathionine. L-Serine + L-Homocysteine <=> L-Cystathionine + H2O (R01290, EC 4.2.1.22). Catalysed by cystathionine beta-synthase: cbs (MULP_04605).

[C1-unit interconversion, prokaryotes (module M00140, partly present)]
1. Tetrahydrofolate <=> 5,10-Methylenetetrahydrofolate. 5,10-Methylenetetrahydrofolate + Glycine + H2O <=> Tetrahydrofolate + L-Serine (R00945, EC 2.1.2.1). Catalysed by glycine hydroxymethyltransferase: glyA2 (MULP_00181), glyA1 (MULP_04590).
2. 5,10-Methylenetetrahydrofolate <=> 5,10-Methenyltetrahydrofolate. 5,10-Methylenetetrahydrofolate + NADP+ <=> 5,10-Methenyltetrahydrofolate + NADPH (R01220, EC 1.5.1.5). Catalysed by methylenetetrahydrofolate dehydrogenase (NADP+) / methenyltetrahydrofolate cyclohydrolase: folD (MULP_01325).
3. 5,10-Methenyltetrahydrofolate <=> 10-Formyltetrahydrofolate. 5,10-Methenyltetrahydrofolate + H2O <=> 10-Formyltetrahydrofolate + H+ (R01655, EC 3.5.4.9). Catalysed by methylenetetrahydrofolate dehydrogenase (NADP+) / methenyltetrahydrofolate cyclohydrolase: folD.
4. 10-Formyltetrahydrofolate <=> Tetrahydrofolate. Reaction R00943. No gene is listed for this step.

[Further reactions]
  Betaine aldehyde => Betaine. Betaine aldehyde + NAD+ + H2O <=> Betaine + NADH + 2 H+ (R02565, EC 1.2.1.8). Catalysed by betaine-aldehyde dehydrogenase: MULP_02343, MULP_03815.
  Betaine aldehyde => Betaine. Betaine aldehyde + NADP+ + H2O <=> Betaine + NADPH + 2 H+ (R02566, EC 1.2.1.8). Catalysed by betaine-aldehyde dehydrogenase: MULP_02343, MULP_03815.
  Tetrahydrofolate + N,N-Dimethylglycine => 5,10-Methylenetetrahydrofolate + Sarcosine. N,N-Dimethylglycine + Tetrahydrofolate + Oxygen <=> Sarcosine + 5,10-Methylenetetrahydrofolate + Hydrogen peroxide (R01564, EC 1.5.3.10). Catalysed by dimethylglycine oxidase: gcvT_2 (MULP_04640).
  5-Methyltetrahydrofolate <=> Tetrahydrofolate. 5-Methyltetrahydrofolate + L-Homocysteine <=> Tetrahydrofolate + L-Methionine (R00946, EC 2.1.1.13). Catalysed by 5-methyltetrahydrofolate--homocysteine methyltransferase: metH (MULP_05058).
  Tetrahydrofolate <=> 5,10-Methylenetetrahydrofolate. [Protein]-S8-aminomethyldihydrolipoyllysine + Tetrahydrofolate <=> Dihydrolipoylprotein + 5,10-Methylenetetrahydrofolate + Ammonia (R04125, EC 2.1.2.10). Catalysed by glycine cleavage system T protein (aminomethyltransferase): gcvT_1 (MULP_00183), gcvT (MULP_03488).
  5,10-Methylenetetrahydrofolate <=> Dihydrofolate. dUMP + 5,10-Methylenetetrahydrofolate <=> Dihydrofolate + dTMP (R02101, EC 2.1.1.45). Catalysed by thymidylate synthase: thyA (MULP_02122).
  Dihydrofolate <=> Tetrahydrofolate. Tetrahydrofolate + NAD+ <=> Dihydrofolate + NADH + H+ (R00936, EC 1.5.1.3). Catalysed by dihydrofolate reductase: dfrA (MULP_02123).
  Dihydrofolate <=> Tetrahydrofolate. Tetrahydrofolate + NADP+ <=> Dihydrofolate + NADPH + H+ (R00939, EC 1.5.1.3). Catalysed by dihydrofolate reductase: dfrA.
  5,10-Methylenetetrahydrofolate <=> Tetrahydrofolate. 5,10-Methylenetetrahydrofolate + dUMP + NADPH + H+ <=> Tetrahydrofolate + dTMP + NADP+ (R06613, EC 2.1.1.148). Catalysed by thymidylate synthase (FAD): thyX (MULP_02127).
  5,10-Methenyltetrahydrofolate => Folinic acid. Folinic acid <=> 5,10-Methenyltetrahydrofolate + H2O (R02300, EC 2.1.2.10). Catalysed by glycine cleavage system T protein (aminomethyltransferase): gcvT_1, gcvT.
  Folinic acid => 5,10-Methenyltetrahydrofolate. ATP + Folinic acid + H+ <=> ADP + Orthophosphate + 5,10-Methenyltetrahydrofolate (R02301, EC 6.3.3.2). Catalysed by 5-formyltetrahydrofolate cyclo-ligase: MULP_04738.
  5,10-Methenyltetrahydrofolate => Tetrahydrofolate. 5'-Phosphoribosylglycinamide + 5,10-Methenyltetrahydrofolate + H2O <=> 5'-Phosphoribosyl-N-formylglycinamide + Tetrahydrofolate (R04326, EC 2.1.2.2). Catalysed by phosphoribosylglycinamide formyltransferase 1: purN (MULP_04758).
  10-Formyltetrahydrofolate => Tetrahydrofolate. 10-Formyltetrahydrofolate + H2O <=> Formate + Tetrahydrofolate (R00944, EC 3.5.1.10). Catalysed by formyltetrahydrofolate deformylase: purU (MULP_01908).
  10-Formyltetrahydrofolate <=> Tetrahydrofolate. 10-Formyltetrahydrofolate + 5'-Phosphoribosylglycinamide <=> Tetrahydrofolate + 5'-Phosphoribosyl-N-formylglycinamide (R04325, EC 2.1.2.2). Catalysed by phosphoribosylglycinamide formyltransferase 1: purN.
  10-Formyltetrahydrofolate <=> Tetrahydrofolate. 10-Formyltetrahydrofolate + 1-(5'-Phosphoribosyl)-5-amino-4-imidazolecarboxamide <=> Tetrahydrofolate + 1-(5'-Phosphoribosyl)-5-formamido-4-imidazolecarboxamide (R04560, EC 2.1.2.3). Catalysed by phosphoribosylaminoimidazolecarboxamide formyltransferase / IMP cyclohydrolase: purH (MULP_04757).
  Folate => Tetrahydrofolate. Tetrahydrofolate + 2 NAD+ <=> Folate + 2 NADH + 2 H+ (R00937, EC 1.5.1.3). Catalysed by dihydrofolate reductase: dfrA.
  Folate => Tetrahydrofolate. Tetrahydrofolate + 2 NADP+ <=> Folate + 2 NADPH + 2 H+ (R00940, EC 1.5.1.3). Catalysed by dihydrofolate reductase: dfrA.
  Folate <=> Dihydrofolate. Dihydrofolate + NAD+ <=> Folate + NADH + H+ (R02235, EC 1.5.1.3). Catalysed by dihydrofolate reductase: dfrA.
  Folate <=> Dihydrofolate. Dihydrofolate + NADP+ <=> Folate + NADPH + H+ (R02236, EC 1.5.1.3). Catalysed by dihydrofolate reductase: dfrA.

[Other genes on the map]
  gcvB_1 (MULP_00184): glycine dehydrogenase GcvB_1 [K00281; EC 1.4.4.2]
  gcvB (MULP_02456): glycine dehydrogenase GcvB [K00281; EC 1.4.4.2]
  lpd (MULP_00791): dihydrolipoyl dehydrogenase [K00382; EC 1.8.1.4]
  gcvH_1 (MULP_00182): glycine cleavage system H protein [K02437]
  gcvH (MULP_02451): glycine cleavage system H protein [K02437]

[Modules complete in this genome]
  Glycine cleavage system (M00621)
